Pyridoxal 5'-phosphate salvage in Salmo salar

Class: Cofactor metabolism. Proteins placed by automatic annotation (unreviewed entries).

Sub-pathway: pyridoxal 5'-phosphate from pyridoxal
Step 1 of 1: pyridoxal kinase (EC 2.7.1.35). Genes: PDXK (B5X612), LOC106574311 (A0A1S3MRA2), LOC106586273 (A0A1S3PMN8)
  pyridoxal + ATP = pyridoxal 5'-phosphate + ADP + H(+) [RHEA:10224]
  pyridoxamine + ATP = pyridoxamine 5'-phosphate + ADP + H(+) [RHEA:25104]
  pyridoxine + ATP = pyridoxine 5'-phosphate + ADP + H(+) [RHEA:25108]
Step 1 of 1: pyridoxal kinase (EC 2.7.1.35). Genes: PDXK (B5X1E5), LOC106574311 (A0A1S3MR49)
  pyridoxal + ATP = pyridoxal 5'-phosphate + ADP + H(+) [RHEA:10224]
  pyridoxine + ATP = pyridoxine 5'-phosphate + ADP + H(+) [RHEA:25108]
  pyridoxamine + ATP = pyridoxamine 5'-phosphate + ADP + H(+) [RHEA:25104]

Sub-pathway: pyridoxal 5'-phosphate from pyridoxine 5'-phosphate
Step 1 of 1: pyridoxal 5'-phosphate synthase (EC 1.4.3.5). Genes: PNPO (B9ELL4)
  pyridoxine 5'-phosphate + O2 = pyridoxal 5'-phosphate + H2O2 [RHEA:15149]
  pyridoxamine 5'-phosphate + O2 + H2O = pyridoxal 5'-phosphate + H2O2 + NH4(+) [RHEA:15817]

Not placed at a step:
Other members. Genes: PNPO (B5X422), pnpo (A0A1S3NHE6), LOC106582439 (A0A1S3P067), LOC106589290 (A0A1S3Q3I3)
